Fatty Acid Degradation in Pandoraea sputorum
Subsystem of 93222.14 (emmamglass/ProbioticsAndWomensHealth), a genome-scale metabolic model of Pandoraea sputorum. It holds 10 reactions and 58 genes.
The model file names no subsystems; reactions are grouped by the subsystem or pathway that their identifiers have in BiGG, VMH, KEGG or MetaCyc, so a group may be only a fragment of its pathway.
Identifiers like fnu:FN1424 are KEGG genes, often of other species, which seem to stand in for this genome's matching genes.

reaction | equation | compartment | EC | gene rule | PMID
rxn31412_c: Butanoyl-CoA:oxygen 2-oxidoreductase | FAD + Butyryl-CoA <=> FADH2 + Crotonyl-CoA | cytosol | 1.3.3.6, 1.3.8.1, 1.3.99.- | fnu:FN1424 or fre:Franean1_4497 or ati:AL072_28330 or boz:DBV39_08730 or afo:Afer_0305 or ctc:CTC_01387 or rop:ROP_26640 or pspu:NA29_11420 or aca:ACP_2397 or pspu:NA29_19100 or fil:BN1229_v1_0112 or bme:BMEII0495 or bos:BSY19_1689 or pspu:NA29_14520 | -
rxn34630_c: Probable Enoyl-Coa Hydratase/Isomerase | Crotonyl-CoA + H2O <=> (S)-3-Hydroxybutyryl-CoA | cytosol | 4.2.1.-, 4.2.1.17, 4.2.1.55 | msd:MYSTI_03118 or anx:ACH33_09500 or bof:FQV39_29890 or dex:HWD60_13890 or pspu:NA29_16845 or pspu:NA29_14715 or pir:VN12_13235 or pspu:NA29_22000 or pspu:NA29_20510 or amim:MIM_c08580 or gau:GAU_0816 or pspu:NA29_01485 or rbs:RHODOSMS8_01238 or pspu:NA29_06470 | -
rxn27455_c: Long-Chain-3-Hydroxyacyl-Coa Dehydrogenase | NAD + (S)-3-Hydroxybutyryl-CoA <=> NADH + H+ + Acetoacetyl-CoA | cytosol | 1.1.1.211, 1.1.1.35 | fgu:SD28_06830 or pspu:NA29_14655 or pspu:NA29_08715 or cbw:RR42_s3042 | -
rxn31210_c: Acetyl-Coa C-Acyltransferase, Putative / 3-Ketoacyl-Coa Thiolase, Putative | 2 Acetyl-CoA <=> CoA + Acetoacetyl-CoA | cytosol | 2.3.1.9 | dea:FPZ08_05425 or pspu:NA29_04855 or pspu:NA29_06345 or pspu:NA29_14175 or pspu:NA29_23450 or pspu:NA29_14150 or pspu:NA29_14505 | -
rxn01802_c: Glutaryl-CoA:(acceptor) 2,3-oxidoreductase (decarboxylating) | FAD + H+ + Glutaryl-CoA <=> CO2 + Crotonyl-CoA + FADH2 | cytosol | 1.3.99.7 | pspu:NA29_10005 | -
rxn31441_c: Lauroyl-CoA:(acceptor) 2,3-oxidoreductase | FADH2 + (2E)-Dodecenoyl-CoA => FAD + Lauroyl-CoA | cytosol | 1.3.3.6, 1.3.99.-, 1.3.99.13 | fre:Franean1_4497 or boz:DBV39_08730 or afo:Afer_0305 or rop:ROP_26640 or pspu:NA29_11420 or pspu:NA29_19100 or fil:BN1229_v1_0112 or bme:BMEII0495 or bos:BSY19_1689 or pspu:NA29_14520 | -
rxn31439_c: Octanoyl-CoA:oxygen 2-oxidoreductase | FADH2 + (2E)-Octenoyl-CoA => FAD + Octanoyl-CoA | cytosol | 1.3.3.6, 1.3.99.-, 1.3.99.13 | fre:Franean1_4497 or boz:DBV39_08730 or afo:Afer_0305 or rop:ROP_26640 or pspu:NA29_11420 or pspu:NA29_19100 or fil:BN1229_v1_0112 or bme:BMEII0495 or bos:BSY19_1689 or pspu:NA29_14520 | -
rxn31451_c: Decanoyl-CoA:(acceptor) 2,3-oxidoreductase | FADH2 + (2E)-Decenoyl-CoA => FAD + Decanoyl-CoA | cytosol | 1.3.3.6, 1.3.99.-, 1.3.99.13 | fre:Franean1_4497 or boz:DBV39_08730 or afo:Afer_0305 or rop:ROP_26640 or pspu:NA29_11420 or pspu:NA29_19100 or fil:BN1229_v1_0112 or bme:BMEII0495 or bos:BSY19_1689 or pspu:NA29_14520 | -
rxn05871_c: primary_alcohol:NAD+ oxidoreductase | 1-Alcohol + NAD <=> RCHO + NADH + H+ | cytosol | 1.1.1.1, 1.1.1.71 | rme:Rmet_4943 or pspu:NA29_00220 or reh:H16_B0517 or pspu:NA29_01940 or reh:H16_B1699 or jar:G7057_08870 or cpra:CPter91_4523 or pspu:NA29_16180 or std:SPPN_10495 or trb:HB776_18375 or rpe:RPE_2019 | -
rxn15053_c: Aldehyde:NAD+ oxidoreductase | H2O + NAD + RCHO <=> Fatty acid + NADH + 2 H+ | cytosol | 1.2.1.3, 1.2.1.5 | pspu:NA29_07465 or pox:MB84_11100 or pspu:NA29_10805 or bxe:Bxe_A0172 or pspu:NA29_17045 or sld:T261_0279 or cnc:CNE_BB1p05400 | -